# Protein homeostasis > ubiquitin-proteasome system > ubiquitin-fold protein conjugation > ubiquitin conjugation (ubiquitylation) > ubiquitin-ligase E3 activities > RING-domain E3 ligase activities > RING-HC-class E3 ligase

Organism: Spirodela polyrhiza
Source: MapMan bin assignment (MapMan store resource 545)

Genes assigned to this bin (24):
- spipo0g0175100
- spipo12g0051400
- spipo13g0038100
- spipo15g0044300
- spipo16g0034500
- spipo16g0034900
- spipo16g0052000
- spipo16g0052100
- spipo16g0052200
- spipo17g0016900
- spipo1g0036600
- spipo1g0037800
- spipo23g0019900
- spipo2g0029200
- spipo4g0040100
- spipo4g0099800
- spipo5g0020600
- spipo5g0071600
- spipo6g0036200
- spipo6g0071300
- spipo7g0064800
- spipo8g0024000
- spipo9g0018300
- spipo9g0026800

Identifier: 19.2.2.1.4.3.2
Parent bin: Protein homeostasis > ubiquitin-proteasome system > ubiquitin-fold protein conjugation > ubiquitin conjugation (ubiquitylation) > ubiquitin-ligase E3 activities > RING-domain E3 ligase activities
